Tricarboxylic acid cycle in Legionella londiniensis

Class: Carbohydrate metabolism. Proteins placed by automatic annotation (unreviewed entries).

Sub-pathway: isocitrate from oxaloacetate
Step 1 of 2: citrate synthase (unknown stereospecificity) (EC 2.3.3.16); citrate (Si)-synthase (EC 2.3.3.1). Genes: gltA (Llon_0570, A0A0W0VQ74)
  oxaloacetate + acetyl-CoA + H2O = citrate + CoA + H(+) [RHEA:16845]
Step 1 of 2: citrate synthase (unknown stereospecificity) (EC 2.3.3.16); citrate (Si)-synthase (EC 2.3.3.1); 2-methylcitrate synthase (EC 2.3.3.5). Genes: prpC (Llon_0884, A0A0W0VNQ2)
  oxaloacetate + acetyl-CoA + H2O = citrate + CoA + H(+) [RHEA:16845]
  propanoyl-CoA + oxaloacetate + H2O = (2S,3S)-2-methylcitrate + CoA + H(+) [RHEA:23780]
Step 2 of 2: aconitate hydratase (EC 4.2.1.3); 2-methylisocitrate dehydratase (EC 4.2.1.99). Genes: acnA (Llon_1213, A0A0W0VLT3)
  citrate = D-threo-isocitrate [RHEA:10336]
  (2S,3R)-3-hydroxybutane-1,2,3-tricarboxylate = 2-methyl-cis-aconitate + H2O [RHEA:17941]

Sub-pathway: succinate from succinyl-CoA (ligase route)
Step 1 of 1: succinate--CoA ligase (ADP-forming) (EC 6.2.1.5); succinate--CoA ligase (GDP-forming) (EC 6.2.1.4). Genes: sucC (Llon_0262, A0A0W0VS25), sucD (Llon_0261, A0A0W0VSD3)
  succinate + ATP + CoA = succinyl-CoA + ADP + phosphate [RHEA:17661]
  GTP + succinate + CoA = succinyl-CoA + GDP + phosphate [RHEA:22120]

Sub-pathway: fumarate from succinate (eukaryal route)
Step 1 of 1: succinate dehydrogenase (EC 1.3.5.1). Genes: sdhA (Llon_0266, A0A0W0VSI2)
  a quinone + succinate = fumarate + a quinol [RHEA:40523]

Sub-pathway: (S)-malate from fumarate
Step 1 of 1: fumarate hydratase (EC 4.2.1.2). Genes: fumC (Llon_1990, A0A0W0VIA1)
  (S)-malate = fumarate + H2O [RHEA:12460]

Not placed at a step:
Other members. Genes: sdhD (Llon_0267, A0A0W0VT70)
